Pathway: Starch and sucrose metabolism - Microcebus murinus (gray mouse lemur)
KEGG pathway mmur00500
Organism: Microcebus murinus (gray mouse lemur) (Eukaryotes > Animals > Mammals > Primates)
Derived from the reference map by orthology, which does not show that the pathway is active here.
Class: Metabolism > Carbohydrate metabolism

## Glycogen biosynthesis, glucose-1P => glycogen/starch (module M00854, complete in this genome)
1. D-Glucose 1-phosphate => UDP-glucose. UTP + D-Glucose 1-phosphate <=> Diphosphate + UDP-glucose (R00289, EC 2.7.7.9). Catalysed by UTP--glucose-1-phosphate uridylyltransferase: UGP2 (105871520).
2. UDP-glucose => Amylose. UDP-glucose + Amylose <=> UDP + Amylose (R00292, EC 2.4.1.11). Catalysed by glycogen synthase: GYS1 (105865598), GYS2 (105882789); glycogenin: GYG2 (105876250), GYG1 (105881242).
3. From the substrate of step 1: D-Glucose 1-phosphate => ADP-glucose. Reaction R00948. No gene is listed for this step.
4. ADP-glucose => Amylose. Reaction R02421. No gene is listed for this step.
5. Amylose <=> Starch (R02110, EC 2.4.1.18). Catalysed by 1,4-alpha-glucan branching enzyme: GBE1 (105882827).

## Glycogen degradation, glycogen => glucose-6P (module M00855, complete in this genome)
1. Starch => D-Glucose 1-phosphate. Starch + Orthophosphate <=> Amylose + D-Glucose 1-phosphate (R02111, EC 2.4.1.1). Catalysed by glycogen phosphorylase: PYGB (105860646), PYGL (105867685), PYGM (105878488); glycogen debranching enzyme: AGL (105862376).
2. D-Glucose 1-phosphate <=> D-Glucose 6-phosphate (R08639, EC 5.4.2.2). Catalysed by phosphoglucomutase: PGM1 (105872811).

## Further reactions
  D-Glucose => D-Glucose 6-phosphate. ATP + D-Glucose <=> ADP + D-Glucose 6-phosphate (R00299, EC 2.7.1.1, 2.7.1.2). Catalysed by hexokinase: HK1 (105870209), HKDC1 (105870210), HK3 (105883841), HK2 (105884567); glucokinase: GCK (105858409).
  D-Glucose 6-phosphate => D-Glucose. D-Glucose 6-phosphate + H2O <=> D-Glucose + Orthophosphate (R00303, EC 3.1.3.9). Catalysed by glucose-6-phosphatase: G6PC1 (105859453), G6PC2 (105880680), G6PC3 (105883539).
  alpha,alpha-Trehalose => D-Glucose. alpha,alpha-Trehalose + H2O <=> 2 D-Glucose (R00010, EC 3.2.1.28). Catalysed by alpha,alpha-trehalase: TREH (105876042).
  D-Glucose 6-phosphate <=> D-Fructose 6-phosphate (R00771, EC 5.3.1.9). Catalysed by glucose-6-phosphate isomerase: GPI (105876966).
  D-Glucose 1-phosphate => alpha-D-Glucose 1,6-bisphosphate. 3-Phospho-D-glyceroyl phosphate + D-Glucose 1-phosphate <=> 3-Phospho-D-glycerate + alpha-D-Glucose 1,6-bisphosphate (R01660, EC 2.7.1.106). Catalysed by glucose-1,6-bisphosphate synthase: PGM2L1 (105860379).
  Cellobiose => D-Glucose. Cellobiose + H2O <=> 2 D-Glucose (R00306, EC 3.2.1.21). Catalysed by beta-glucosidase: 105856057.
  Cellodextrin => Cellobiose + D-Glucose. Cellodextrin + (n-2) H2O <=> (n-2) D-Glucose + Cellobiose (R02887, EC 3.2.1.21). Catalysed by beta-glucosidase: 105856057.
  Starch => D-Glucose. Starch + H2O <=> D-Glucose + Starch (R01790, EC 3.2.1.3). Catalysed by maltase-glucoamylase: MGAM (105873257), MGAM2 (105873269).
  Starch <=> Dextrin + Maltose (R02112, EC 3.2.1.1). Catalysed by alpha-amylase: AMY2B (105863954), 105864005.
  Maltose => D-Glucose. Maltose + H2O <=> 2 D-Glucose (R00028, EC 3.2.1.20). Catalysed by maltase-glucoamylase: MGAM, MGAM2; lysosomal alpha-glucosidase: GAA (105866728); neutral alpha-glucosidase C: GANC (105872498).
  Dextrin => D-Glucose. Dextrin + H2O <=> D-Glucose + Dextrin (R01791, EC 3.2.1.10, 3.2.1.3). Catalysed by sucrase-isomaltase: SI (105881524); maltase-glucoamylase: MGAM, MGAM2.
  Maltodextrin => Maltose. Maltodextrin + H2O <=> Maltose (R11262, EC 3.2.1.1). Catalysed by alpha-amylase: AMY2B, 105864005.
  UDP-glucose => D-Glucose 1-phosphate. UDP-glucose + H2O <=> UMP + D-Glucose 1-phosphate (R00287, EC 3.6.1.9). Catalysed by ectonucleotide pyrophosphatase/phosphodiesterase family member 1/3: ENPP3 (105855552), ENPP1 (105855554).
  Sucrose => D-Glucose + D-Fructose. Sucrose + H2O <=> D-Fructose + D-Glucose (R00801, EC 3.2.1.10, 3.2.1.20, 3.2.1.48). Catalysed by sucrase-isomaltase: SI; maltase-glucoamylase: MGAM, MGAM2; lysosomal alpha-glucosidase: GAA; neutral alpha-glucosidase C: GANC.
  D-Fructose => D-Fructose 6-phosphate. ATP + D-Fructose <=> ADP + D-Fructose 6-phosphate (R00760, EC 2.7.1.1). Catalysed by hexokinase: HK1, HKDC1, HK3, HK2.
  Isomaltose => D-Glucose. Isomaltose + H2O <=> alpha-D-Glucose + D-Glucose (R01718, EC 3.2.1.10). Catalysed by sucrase-isomaltase: SI.
  beta-D-Glucoside => D-Glucose. beta-D-Glucoside + H2O <=> D-Glucose + ROH (R03527, EC 3.2.1.21). Catalysed by beta-glucosidase: 105856057.

## Other genes on the map
  PGM2 (105874851): phosphoglucomutase-2 isoform X1 [K15779; EC 5.4.2.2, 5.4.2.7]

## Compounds on the reference map, across all species
UDP-glucose; D-Glucose; D-Fructose 6-phosphate; Sucrose; D-Glucose 6-phosphate; D-Fructose; D-Glucose 1-phosphate; Cellobiose; Maltose; Isomaltose; Starch; Dextran; GDP-glucose; ADP-glucose; CDP-glucose; beta-D-Glucose 1-phosphate; alpha,alpha'-Trehalose 6-phosphate; Amylose; Dextrin; Cellulose; beta-D-Glucoside; 1,3-beta-D-Glucan; Cyclomaltodextrin; alpha,alpha-Trehalose; alpha-D-Glucose 1,6-bisphosphate; Levanbiose; Cellodextrin; Maltodextrin; Sucrose 6'-phosphate; Maltose 6'-phosphate; (2,1-beta-D-Fructosyl)n; 6-Phospho-beta-D-glucosyl-(1,4)-D-glucose; 3-Ketosucrose; Levan; 1-alpha-D-[(1->4)-alpha-D-Glucosyl](n-1)-alpha-D-glucopyranoside; Sucrose 6-phosphate; alpha-Maltose 1-phosphate

## Modules complete in this genome
  Glycogen degradation, glycogen => glucose-6P (M00855)
  Glycogen biosynthesis, glucose-1P => glycogen/starch (M00854)

## Related pathways
  Glycolysis / Gluconeogenesis; Amino sugar and nucleotide sugar metabolism
